AGORA2 Megamonas hypermegale ART12 1: NAD metabolism
Organism: Megamonas hypermegale ART12 1
16 reactions and 14 genes.
Reactions are grouped by the subsystem they have in other AGORA2 strains.

reaction | equation | compartment | EC | gene rule | PMID
ASPO1: L-aspartate oxidase | L-aspartate + H2O + O2 -> Hydrogen peroxide + Ammonium + Oxaloacetate | cytoplasm | 1.4.3.16 | 657316.3.peg.282 | -
ASPO6: L-aspartate oxidase | L-aspartate + O2 -> Hydrogen peroxide + H+ + Iminoaspartate | cytoplasm | 1.4.3.16 | 657316.3.282.peg | -
QULNS: quinolinate synthase | Dihydroxyacetone phosphate + Iminoaspartate -> 2 H2O + phosphate + quinolinate(2-) | cytoplasm | 4.1.99.- | 657316.3.283.peg or 657316.3.284.peg | -
NNDPR: Nicotinate-Nucleotide Diphosphorylase (Carboxylating) | 2 H+ + 5-Phospho-alpha-D-ribose 1-diphosphate + quinolinate(2-) -> CO2 + Nicotinate D-ribonucleotide + Diphosphate | cytoplasm | 2.4.2.19 | 657316.3.281.peg | -
NNATr: Nicotinate-Nucleotide Adenylyltransferase | ATP + H+ + Nicotinate D-ribonucleotide -> Deamino-NAD+ + Diphosphate | cytoplasm | 2.7.7.1, 2.7.7.18 | 657316.3.2209.peg | -
NADS1: NAD synthase (nh3) | ATP + Deamino-NAD+ + Ammonium -> AMP + H+ + NAD+ + Diphosphate | cytoplasm | 6.3.1.5, 6.3.5.1 | 657316.3.1432.peg | -
NADS2: NAD Synthase (Glutamine-Hydrolysing) | ATP + Deamino-NAD+ + L-glutamine + H2O -> AMP + L-glutamate + H+ + NAD+ + Diphosphate | cytoplasm | 6.3.5.1 | 657316.3.peg.1432 | -
NNDMBRT: Nicotinate-nucleotide dimethylbenzimidazole phosphoribosyltransferase | 5,6-Dimethylbenzimidazole + Nicotinate D-ribonucleotide -> N1-(5-Phospho-alpha-D-ribosyl)-5,6-dimethylbenzimidazole + H+ + Nicotinate | cytoplasm | 2.4.2.21 | 657316.3.peg.401 | -
NAPRT: NAPRTase | H+ + Nicotinate + 5-Phospho-alpha-D-ribose 1-diphosphate -> Nicotinate D-ribonucleotide + Diphosphate | cytoplasm | 2.4.2.11 | 657316.3.peg.2559 | -
NT5C: Nicotinate D-Ribonucleotide Phosphohydrolase | H2O + Nicotinate D-ribonucleotide -> Nicotinate D-ribonucleoside + phosphate | cytoplasm | 3.1.3.-, 3.1.3.5 | 657316.3.peg.1736 | -
NP1_r: nucleotide phosphatase | H+ + Nicotinate + alpha-D-Ribose 1-phosphate <-> Nicotinate D-ribonucleoside + phosphate | cytoplasm | 2.4.2.1 | 657316.3.peg.2728 | -
ASPO7: L-aspartate oxidase | L-aspartate + FMN -> Reduced FMN + H+ + Iminoaspartate | cytoplasm | 1.4.3.16 | 657316.3.peg.282 | -
NADK: NAD Kinase | ATP + NAD+ -> ADP + H+ + NADP+ | cytoplasm | 2.7.1.23 | 657316.3.peg.735 | -
NADK2: NAD kinase (dTTP) | dTTP + NAD+ -> dTDP + H+ + NADP+ | cytoplasm | 2.7.1.23 | 657316.3.peg.735 | -
PNP: Purine-Nucleoside Phosphorylase | phosphate + N-Ribosylnicotinamide <-> H+ + Nicotinamide + alpha-D-Ribose 1-phosphate | cytoplasm | 2.4.2.-, 2.4.2.1 | 657316.3.peg.2728 | -
NNAM: nicotinamidase | H2O + Nicotinamide -> Nicotinate + Ammonium | cytoplasm | 3.5.1.19 | 657316.3.peg.71 | -

Genes: 657316.3.peg.282, 657316.3.282.peg, 657316.3.peg.735, 657316.3.1432.peg, 657316.3.peg.1432, 657316.3.peg.2559, 657316.3.peg.71, 657316.3.2209.peg, 657316.3.peg.401, 657316.3.281.peg, 657316.3.peg.2728, 657316.3.peg.1736, 657316.3.283.peg, 657316.3.284.peg